A KEGG organism pathway
Organism: Alteromonas ulvae (Prokaryotes > Bacteria > other Gammaproteobacteria > Alteromonas)
The steps and any description are KEGG's general ones. This genome's genes are matched to them by orthology.
Only part of this genome's gene assignments is listed here.

Reactions
Homogentisate => 4-Maleylacetoacetate. Homogentisate + Oxygen <=> 4-Maleylacetoacetate (R02519, EC 1.13.11.5). Catalysed by homogentisate 1,2-dioxygenase: hmgA (ACOJR9_07595).
4-Maleylacetoacetate <=> 4-Fumarylacetoacetate (R03181, EC 5.2.1.2). Catalysed by maleylacetoacetate isomerase: maiA (ACOJR9_05430).
4-Fumarylacetoacetate => Fumarate + Acetoacetate. Acetoacetate + Fumarate <=> 4-Fumarylacetoacetate + H2O (R01364, EC 3.7.1.2). Catalysed by fumarylacetoacetate (FAA) hydrolase: ACOJR9_05425.
Acrylamide => Acrylic acid. Acrylic acid + Ammonia <=> Acrylamide + H2O (R05551, EC 3.5.1.4). Catalysed by amidase: ACOJR9_07830, ACOJR9_18110.
2-Phenylacetamide => Phenylacetic acid. 2-Phenylacetamide + H2O <=> Phenylacetic acid + Ammonia (R02540, EC 3.5.1.4). Catalysed by amidase: ACOJR9_07830, ACOJR9_18110.

The pathway described above: Styrene degradation - Alteromonas ulvae
KEGG pathway auv00643
Class: Metabolism > Xenobiotics biodegradation and metabolism
